A KEGG organism pathway
Organism: Fructilactobacillus lindneri (Prokaryotes > Bacteria > Bacilli > Fructilactobacillus)
Projected from a reference pathway through KEGG orthologs, so not all of it need apply to this organism.

Interactions and regulation (reference wiring, genes placed by orthology):
* AYR59_04375 [iscS]/AYR59_06470 [iscS] activates AYR59_06465 [thiI].

Genes:
* AYR59_04375: cysteine desulfurase NifS [K04487; EC 2.8.1.7]
* AYR59_06470: aminotransferase V [K04487; EC 2.8.1.7]
* AYR59_04385: tRNA(5-methylaminomethyl-2-thiouridine)-methyltransferase [K00566; EC 2.8.1.13]
* AYR59_06465: tRNA sulfurtransferase ThiI [K03151; EC 2.8.1.4]

This pathway is Sulfur relay system - Fructilactobacillus lindneri.
KEGG pathway lle04122
Class: Genetic Information Processing > Folding, sorting and degradation

Ubiquitin and ubiquitin-like proteins (Ubls) are signalling messengers that control many cellular functions, such as cell proliferation, apoptosis, and DNA repair. It is suggested that Ub-protein modification evolved from prokaryotic sulfurtransfer systems. Molybdenum cofactor (Moco) and thiamin are sulfur-containing cofactors whose biosynthesis includes a key sulfur transfer step that uses unique sulfur carrier proteins, MoaD and ThiS. Ubiquitin, MoaD, and ThiS are all structurally related proteins whose C-termini are activated through adenylation by homologous E1-like enzymes. s2T biosynthesis may share similar chemistry with Moco and thiamin synthesis. In Saccharomyces cerevisiae, Urm1 and Uba4 function as part of a ubl protein conjugation system, though they have sequence homology to bacterial sulfur-transfer enzymes and the ability to function in sulfur transfer.
